formaldehyde oxidation VII (THF pathway)

Organism: Quercus lobata
Source: ValleyoakCyc enzyme list, placed on PMN pathways by enzyme name (computationally predicted pathway/genome database)

Identifier: PWY-7909
Pathway class: Formaldehyde Oxidation
Linked pathways: formate -> formate assimilation into 5,10-methylenetetrahydrofolate -> formate oxidation to CO2
Evidence in the reference record: computational

Reactions in order:
1. formaldehyde + a tetrahydrofolate => a 5,10-methylenetetrahydrofolate + H2O (EC 2.1.2; RXN-2881; spontaneous)
2. a 5,10-methylenetetrahydrofolate + NADP+ <=> a 5,10-methenyltetrahydrofolate + NADPH (EC 1.5.1.5; METHYLENETHFDEHYDROG-NADP-RXN)
   enzyme: methylenetetrahydrofolate dehydrogenase, encoded by QL06P003664, QL06P003666, QL07P030218, QL07P034283, QL08P049556, QL12P027065, QL12P027075
3. a 5,10-methenyltetrahydrofolate + H2O <=> an N10-formyltetrahydrofolate + H+ (EC 3.5.4.9; METHENYLTHFCYCLOHYDRO-RXN)
   enzyme: methenyltetrahydrofolate cyclohydrolase, encoded by QL06P003664, QL06P003666, QL07P030218, QL07P034283, QL08P049556, QL12P027065, QL12P027075
4. an N10-formyltetrahydrofolate + H2O => a tetrahydrofolate + formate + H+ (EC 3.5.1.10; FORMYLTHFDEFORMYL-RXN)
   enzyme: formyltetrahydrofolate deformylase, encoded by QL12P011698

Genes (8): QL06P003664, QL06P003666, QL07P030218, QL07P034283, QL08P049556, QL12P027065, QL12P027075, QL12P011698
